Pathway: Cytoskeleton in muscle cells - Haemaphysalis longicornis (longhorned tick)
KEGG pathway hlg04820
Organism: Haemaphysalis longicornis (longhorned tick) (Eukaryotes > Animals > other Arthropods > Chelicerates)
Derived from the reference map by orthology, which does not show that the pathway is active here.
Only part of this genome's gene assignments is listed here.
Class: Cellular Processes > Cell motility

[Genes]
- Daam (144142491): dishevelled associated activator of morphogenesis [K04512]
- Mys (144169374): integrin beta 1 [K05719]
- Dia (144174851): diaphanous 3 [K05745]
- Kst (144148820): spectrin beta, non-erythrocytic 1/4/5 [K06115]
- Beta-spec (144149884): spectrin beta, non-erythrocytic 1/4/5 [K06115]
- Cpb (144144295): F-actin-capping protein subunit beta [K10365]
- Frl (144169762): formic-like protein [K23957]
- Tmem43 (144152965): transmembrane protein 43 [K27488]
